Pathway: Steroid degradation - Sphingopyxis indica
KEGG pathway sina00984
Organism: Sphingopyxis indica (Prokaryotes > Bacteria > Alphaproteobacteria > Sphingopyxis)
The steps and any description are KEGG's general ones. This genome's genes are matched to them by orthology.
Only part of this genome's gene assignments is listed here.
Class: Metabolism > Xenobiotics biodegradation and metabolism

Reactions
  (25R)-3-Oxocholest-4-en-26-oyl-CoA <=> (25S)-3-Oxocholest-4-en-26-oyl-CoA (R13462, EC 5.1.99.4). Catalysed by alpha-methylacyl-CoA racemase: KNJ79_09830.
